Glutathione metabolism in Pseudoalteromonas peptidolytica F12-50-A1

Class: Sulfur metabolism. Proteins placed by automatic annotation (unreviewed entries).

Member: gamma-glutamyltransferase (EC 2.3.2.2); glutathione gamma-glutamate hydrolase (EC 3.4.19.13). Genes: ggt (PPEP_a3603, A0A8I0MWG4), ggt (PPEP_a3990, A0A8I0MXB2)
  an N-terminal (5-L-glutamyl)-[peptide] + an alpha-amino acid = 5-L-glutamyl amino acid + an N-terminal L-alpha-aminoacyl-[peptide] [RHEA:23904]
  glutathione + H2O = L-cysteinylglycine + L-glutamate [RHEA:28807]
  an S-substituted glutathione + H2O = an S-substituted L-cysteinylglycine + L-glutamate [RHEA:59468]
